L-threonine degradation via oxydo-reductase pathway in Flagellimonas zhangzhouensis

Class: Amino-acid degradation. Proteins placed by automatic annotation (unreviewed entries).

Sub-pathway: glycine from L-threonine
Step 2 of 2: glycine C-acetyltransferase (EC 2.3.1.29). Genes: kbl (SAMN04487892_1853, A0A1H2V0R7)
  glycine + acetyl-CoA = (2S)-2-amino-3-oxobutanoate + CoA [RHEA:20736]
